CTP biosynthesis via de novo pathway in Brumimicrobium salinarum

Class: Pyrimidine metabolism. Proteins placed by automatic annotation (unreviewed entries).

Sub-pathway: UDP from UMP (UMPK route)
Step 1 of 1: UMP kinase (EC 2.7.4.22). Genes: pyrH (CW751_06805, A0A2I0R2T4)
  UMP + ATP = UDP + ADP [RHEA:24400]

Sub-pathway: CTP from UDP
Step 2 of 2: CTP synthase (glutamine hydrolyzing) (EC 6.3.4.2). Genes: pyrG (CW751_03855, A0A2I0R4Z9)
  UTP + L-glutamine + ATP + H2O = CTP + L-glutamate + ADP + phosphate + 2 H(+) [RHEA:26426]
  L-glutamine + H2O = L-glutamate + NH4(+) [RHEA:15889]
  UTP + NH4(+) + ATP = CTP + ADP + phosphate + 2 H(+) [RHEA:16597]
